# Protein biosynthesis > organelle machinery > plastidial ribosome > small ribosomal subunit proteome > component psRPS1

Organism: Phyllostachys edulis
Source: MapMan bin assignment (PLAZA 5.0)

Genes assigned to this bin (2):
- PH02Gene36620
- PH02Gene25694

Identifier: 17.7.2.2.1
Parent bin: Protein biosynthesis > organelle machinery > plastidial ribosome > small ribosomal subunit proteome
